Organism: Pseudomonas abietaniphila. Proteins placed by automatic annotation (unreviewed entries).

Sub-pathway: L-tryptophan from chorismate
Step 1 of 5: anthranilate synthase (EC 4.1.3.27). Genes: trpE (SAMN05216605_10422, A0A1G7YMU5)
  chorismate + L-glutamine = anthranilate + pyruvate + L-glutamate + H(+) [RHEA:21732]
Step 2 of 5: anthranilate phosphoribosyltransferase (EC 2.4.2.18). Genes: trpD (SAMN05216605_10417, A0A1G7YN44)
  N-(5-phospho-beta-D-ribosyl)anthranilate + diphosphate = 5-phospho-alpha-D-ribose 1-diphosphate + anthranilate [RHEA:11768]
Step 3 of 5: phosphoribosylanthranilate isomerase (EC 5.3.1.24). Genes: trpF (SAMN05216605_12555, A0A1G8SK24)
  N-(5-phospho-beta-D-ribosyl)anthranilate = 1-(2-carboxyphenylamino)-1-deoxy-D-ribulose 5-phosphate [RHEA:21540]
Step 4 of 5: indole-3-glycerol-phosphate synthase (EC 4.1.1.48). Genes: trpC (SAMN05216605_10416, A0A1G7YM82)
  1-(2-carboxyphenylamino)-1-deoxy-D-ribulose 5-phosphate + H(+) = (1S,2R)-1-C-(indol-3-yl)glycerol 3-phosphate + CO2 + H2O [RHEA:23476]
Step 5 of 5: tryptophan synthase (EC 4.2.1.20). Genes: trpA (SAMN05216605_11857, A0A1G8P2T4), trpB (SAMN05216605_11858, A0A1G8P2W5)
  (1S,2R)-1-C-(indol-3-yl)glycerol 3-phosphate + L-serine = D-glyceraldehyde 3-phosphate + L-tryptophan + H2O [RHEA:10532]

Pathway: L-tryptophan biosynthesis (amino-acid biosynthesis) in Pseudomonas abietaniphila.
